Aminobenzoate degradation - Corynebacterium humireducens
KEGG pathway chm00627
Organism: Corynebacterium humireducens (Prokaryotes > Bacteria > Actinomycetota > Corynebacterium)
The steps and any description are KEGG's general ones. This genome's genes are matched to them by orthology.
Class: Metabolism > Xenobiotics biodegradation and metabolism

Reactions
  Benzoyl phosphate => Benzoate. Benzoyl phosphate + H2O <=> Benzoate + Orthophosphate (R01421, EC 3.6.1.7). Catalysed by acylphosphatase: B842_08390.
  Crotonoyl-CoA => (S)-3-Hydroxybutanoyl-CoA. (S)-3-Hydroxybutanoyl-CoA <=> Crotonoyl-CoA + H2O (R03026, EC 4.2.1.17). Catalysed by enoyl-CoA hydratase: B842_02530.
  Benzamide => Benzoate. Benzamide + H2O <=> Benzoate + Ammonia (R05590, EC 3.5.1.4). Catalysed by amidase: B842_12145.
